One subsystem of Aliivibrio_sp__A13_bc59__testmultiplegenomes_RAST_fbamodel_SEED_model (TheMEMOLab/SalmonMicrobialGenomeAtlas_SMGA), a genome-scale metabolic model of Aliivibrio sp.: 7 reactions and 9 genes.
The model file names no subsystems; reactions are grouped by the subsystem or pathway that their identifiers have in BiGG, VMH, KEGG or MetaCyc, so a group may be only a fragment of its pathway.

reaction | equation | compartment | EC | gene rule | PMID
Hydrogen Coenzyme F420 oxidoreductase | Coenzyme F420 + H2 <-> Reduced coenzyme F420 | cytosol_0 | 1.12.98.1 | Aliivibrio_sp._A13_bc59__testmultiplegenomes.RAST.CDS.883 | -
ATP:D-fructose-6-phosphate 1-phosphotransferase | ATP + D-fructose-6-phosphate -> ADP + H+ + D-fructose-1,6-bisphosphate | cytosol_0 | 2.7.1.11 | Aliivibrio_sp._A13_bc59__testmultiplegenomes.RAST.CDS.2086 | -
D-Fructose-1,6-bisphosphate 1-phosphohydrolase | H2O + D-fructose-1,6-bisphosphate -> Phosphate + D-fructose-6-phosphate | cytosol_0 | 3.1.3.11 | Aliivibrio_sp._A13_bc59__testmultiplegenomes.RAST.CDS.2570 or Aliivibrio_sp._A13_bc59__testmultiplegenomes.RAST.CDS.2518 | -
D fructose 1 6 bisphosphate D glyceraldehyde 3 phosphate lyase glycerone phosphate forming | D-fructose-1,6-bisphosphate <-> Glycerone-phosphate + Glyceraldehyde3-phosphate | cytosol_0 | 4.1.2.13 | Aliivibrio_sp._A13_bc59__testmultiplegenomes.RAST.CDS.1862 | -
S-(hydroxymethyl)glutathione dehydrogenase | NAD + S-(Hydroxymethyl)glutathione <-> NADH + H+ + S-Formylglutathione | cytosol_0 | 1.-.-.-, 1.1.1.284 | Aliivibrio_sp._A13_bc59__testmultiplegenomes.RAST.CDS.201 or Aliivibrio_sp._A13_bc59__testmultiplegenomes.RAST.CDS.205 | -
S-Formylglutathione hydrolase | H2O + S-Formylglutathione <-> GSH + Formate + H+ | cytosol_0 | 3.1.2.12 | Aliivibrio_sp._A13_bc59__testmultiplegenomes.RAST.CDS.200 | -
S-(hydroxymethyl)glutathione synthase | GSH + Formaldehyde <-> S-(Hydroxymethyl)glutathione | cytosol_0 | 4.4.1.22 | Aliivibrio_sp._A13_bc59__testmultiplegenomes.RAST.CDS.3300 | -

Genes: Aliivibrio_sp._A13_bc59__testmultiplegenomes.RAST.CDS.2086, Aliivibrio_sp._A13_bc59__testmultiplegenomes.RAST.CDS.2570, Aliivibrio_sp._A13_bc59__testmultiplegenomes.RAST.CDS.2518, Aliivibrio_sp._A13_bc59__testmultiplegenomes.RAST.CDS.1862, Aliivibrio_sp._A13_bc59__testmultiplegenomes.RAST.CDS.883, Aliivibrio_sp._A13_bc59__testmultiplegenomes.RAST.CDS.201, Aliivibrio_sp._A13_bc59__testmultiplegenomes.RAST.CDS.205, Aliivibrio_sp._A13_bc59__testmultiplegenomes.RAST.CDS.3300, Aliivibrio_sp._A13_bc59__testmultiplegenomes.RAST.CDS.200

Subsystem: Methane metabolism